Gluconeogenesis in Ezakiella massiliensis Marseille-P2951T

Genome GCF_900120165.1 (Tissierellia); 1 of 6 orthologous groups present.

- PpsA, Phosphoenolpyruvate synthase/pyruvate phosphate dikinase (COG0574; EC 2.7.9.1;EC 2.7.9.2): BQ4440_RS00775 (WP_075573543.1, 872 aa)
Not found in this genome: PckA (COG1866), PckG (COG1274), Fbp (COG0158), FbpC (COG3855), SuhB (COG0483)
